Protein modification > lipidation > glycophosphatidylinositol (GPI) anchor addition > GPI transamidase complex > component PIG-K
Lotus japonicus, MapMan bin assignment (PLAZA 5.0)

Identifier: 18.3.4.2.1
Parent bin: Protein modification > lipidation > glycophosphatidylinositol (GPI) anchor addition > GPI transamidase complex

Genes assigned to this bin (1):
- Lj6g0025011
